Tyrosine, Tryptophan, and Phenylalanine Metabolism in Marivita geojedonensis DPG 138
Subsystem of EMBL GEMs Marivita geojedonensis DPG 138, a genome-scale metabolic model of Marivita geojedonensis DPG 138. It holds 20 reactions and 29 genes.
The model file names no subsystems; reactions are grouped by the subsystem or pathway that their identifiers have in BiGG, VMH, KEGG or MetaCyc, so a group may be only a fragment of its pathway.

1. 3-deoxy-D-arabino-heptulosonate 7-phosphate synthetase (DDPA), EC 2.5.1.54
   D-Erythrose 4-phosphate + H2O + Phosphoenolpyruvate -> 2-Dehydro-3-deoxy-D-arabino-heptonate 7-phosphate + Phosphate  (cytosol)
   Genes: WP_085639197.1

2. 3-dehydroquinate synthase (DHQS), EC 4.2.3.4
   2-Dehydro-3-deoxy-D-arabino-heptonate 7-phosphate -> 3-Dehydroquinate + Phosphate  (cytosol)
   Genes: WP_085639127.1 or WP_085639130.1

3. 3-dehydroquinate dehydratase, irreversible (DHQTi), EC 4.2.1.10
   3-Dehydroquinate -> 3-Dehydroshikimate + H2O  (cytosol)
   Genes: WP_085639243.1

4. Shikimate dehydrogenase (SHK3Dr), EC 1.1.1.282
   3-Dehydroshikimate + H+ + NADPH <-> NADP+ + Shikimate  (cytosol)
   Genes: WP_085635581.1 or WP_085638315.1

5. Shikimate kinase (SHKK), EC 2.7.1.71
   ATP + Shikimate -> ADP + H+ + Shikimate 5-phosphate  (cytosol)
   Genes: WP_085639130.1

6. 3-phosphoshikimate 1-carboxyvinyltransferase (PSCVT), EC 2.5.1.19
   Phosphoenolpyruvate + Shikimate 5-phosphate <-> 5-O-(1-Carboxyvinyl)-3-phosphoshikimate + Phosphate  (cytosol)
   Genes: WP_085640139.1

7. Chorismate synthase (CHORS), EC 4.2.3.5
   5-O-(1-Carboxyvinyl)-3-phosphoshikimate -> Chorismate + Phosphate  (cytosol)
   Genes: WP_085635357.1

8. Anthranilate synthase (ANS), EC 4.1.3.27
   Chorismate + L-Glutamine -> Anthranilate + L-Glutamate + H+ + Pyruvate  (cytosol)
   Genes: WP_085641330.1 or (WP_085637398.1 and WP_085639309.1)

9. Anthranilate phosphoribosyltransferase (ANPRT), EC 2.4.2.18
   Anthranilate + 5-Phospho-alpha-D-ribose 1-diphosphate -> Diphosphate + N-(5-Phospho-D-ribosyl)anthranilate  (cytosol)
   Genes: WP_085635951.1 or WP_085637395.1

10. Phosphoribosylanthranilate isomerase (irreversible) (PRAIi), EC 5.3.1.24
   N-(5-Phospho-D-ribosyl)anthranilate -> 1-(2-Carboxyphenylamino)-1-deoxy-D-ribulose 5-phosphate  (cytosol)
   Genes: WP_085636279.1

11. Indole-3-glycerol-phosphate synthase (IGPS), EC 4.1.1.48
   1-(2-Carboxyphenylamino)-1-deoxy-D-ribulose 5-phosphate + H+ -> C'-(3-Indolyl)-glycerol 3-phosphate + CO2 + H2O  (cytosol)
   Genes: WP_085637392.1

12. Tryptophan synthase (indoleglycerol phosphate) (TRPS1), EC 4.2.1.20
   C'-(3-Indolyl)-glycerol 3-phosphate + L-Serine -> Glyceraldehyde 3-phosphate + H2O + L-Tryptophan  (cytosol)
   Genes: WP_085636182.1 and WP_085636193.1

13. Tryptophan synthase (indoleglycerol phosphate) (TRPS3), EC 4.2.1.20
   C'-(3-Indolyl)-glycerol 3-phosphate -> Glyceraldehyde 3-phosphate + Indole  (cytosol)
   Genes: WP_085636182.1

14. Tryptophan synthase (indole) (TRPS2), EC 4.2.1.20
   Indole + L-Serine -> H2O + L-Tryptophan  (cytosol)
   Genes: WP_085636193.1

15. Phenylalanine transaminase (PHETA1), EC 2.6.1.9
   2-Oxoglutarate + L-Phenylalanine <-> L-Glutamate + Phenylpyruvate  (cytosol)
   Genes: WP_085634922.1 or WP_085635030.1 or WP_085635386.1 or WP_085635460.1 or WP_085636595.1 or WP_085639303.1 or WP_085639617.1 or WP_085640615.1

16. Tyrosine transaminase (TYRTA), EC 2.6.1.1, 2.6.1.5, 2.6.1.57
   2-Oxoglutarate + L-Tyrosine <-> 3-(4-Hydroxyphenyl)pyruvate + L-Glutamate  (cytosol)
   Genes: WP_085635030.1 or WP_085636595.1 or WP_085639303.1 or WP_085639617.1 or WP_085640615.1

17. Indolepyruvate ferredoxin oxidoreductase (hydroxyphenylpyvurate) (IOR3b)
   3-(4-Hydroxyphenyl)pyruvate + CoA + Ferredoxin (oxidized form 4:2) <-> CO2 + H+ + 4 Hydroxyphenylacetyl CoA C29H42N7O18P3S + Ferredoxin (reduced form 4:2)  (cytosol)

18. Chorismate mutase (CHORM), EC 5.4.99.5
   Chorismate -> Prephenate  (cytosol)
   Genes: WP_085634784.1 or WP_085635512.1

19. Prephenate dehydrogenase (PPND), EC 1.3.1.12
   NAD+ + Prephenate -> 3-(4-Hydroxyphenyl)pyruvate + CO2 + NADH  (cytosol)
   Genes: WP_085634784.1 or WP_085635071.1 or WP_085636597.1

20. Prephenate dehydratase (PPNDH), EC 4.2.1.91
   H+ + Prephenate -> CO2 + H2O + Phenylpyruvate  (cytosol)
   Genes: WP_085635512.1